CDP-diacylglycerol biosynthesis in Thiothrix caldifontis

Class: Phospholipid metabolism. Proteins placed by automatic annotation (unreviewed entries).

Sub-pathway: CDP-diacylglycerol from sn-glycerol 3-phosphate
Step 2 of 3: 1-acylglycerol-3-phosphate O-acyltransferase (EC 2.3.1.51). Genes: SAMN05660964_01049 (A0A1H3Z4Y9)
  a 1-acyl-sn-glycero-3-phosphate + an acyl-CoA = a 1,2-diacyl-sn-glycero-3-phosphate + CoA [RHEA:19709]
Step 3 of 3: phosphatidate cytidylyltransferase (EC 2.7.7.41). Genes: SAMN05660964_01952 (A0A1H4CI66)
  a 1,2-diacyl-sn-glycero-3-phosphate + CTP + H(+) = a CDP-1,2-diacyl-sn-glycerol + diphosphate [RHEA:16229]
